Pathway: Sphingolipid metabolism - Agrobacterium leguminum
KEGG pathway aleg00600
Organism: Agrobacterium leguminum (Prokaryotes > Bacteria > Alphaproteobacteria > Agrobacterium)
The steps and any description are KEGG's general ones. This genome's genes are matched to them by orthology.
Class: Metabolism > Lipid metabolism

Reactions:
* N-Acylsphingosine => Glucosylceramide. UDP-glucose + N-Acylsphingosine <=> UDP + Glucosylceramide (R01497, EC 2.4.1.80). Catalysed by ceramide glucosyltransferase: CFBP4996_07355.
* Digalactosylceramide => Galactosylceramide. Digalactosylceramide + H2O <=> Galactosylceramide + D-Galactose (R04019, EC 3.2.1.22). Catalysed by alpha-galactosidase: CFBP4996_24645, CFBP4996_24670; alpha-galactosidase: CFBP4996_25815.
* Gangliotriaosylceramide-II3 sulfate => Lactosylceramide sulfate. Gangliotriaosylceramide-II3 sulfate + H2O <=> Lactosylceramide sulfate + N-Acetyl-D-galactosamine (R12963, EC 3.2.1.52). Catalysed by hexosaminidase: CFBP4996_11795.
* Globoside => alpha-D-Galactosyl-(1->4)-beta-D-galactosyl-(1->4)-beta-D-glucosyl-(1<->1)-ceramide. alpha-D-Galactosyl-(1->4)-beta-D-galactosyl-(1->4)-beta-D-glucosyl-(1<->1)-ceramide + N-Acetyl-D-galactosamine <=> Globoside + H2O (R04184, EC 3.2.1.52). Catalysed by hexosaminidase: CFBP4996_11795.
* alpha-D-Galactosyl-(1->4)-beta-D-galactosyl-(1->4)-beta-D-glucosyl-(1<->1)-ceramide => Lactosylceramide. alpha-D-Galactosyl-(1->4)-beta-D-galactosyl-(1->4)-beta-D-glucosyl-(1<->1)-ceramide + H2O <=> D-Galactose + Lactosylceramide (R03618, EC 3.2.1.22). Catalysed by alpha-galactosidase: CFBP4996_24645, CFBP4996_24670; alpha-galactosidase: CFBP4996_25815.
* N-Acetyl-D-galactosaminyl-(N-acetylneuraminyl)-D-galactosyl-D-glucosylceramide => GM3. N-Acetyl-D-galactosaminyl-(N-acetylneuraminyl)-D-galactosyl-D-glucosylceramide + H2O <=> GM3 + N-Acetyl-D-galactosamine (R04586, EC 3.2.1.52). Catalysed by hexosaminidase: CFBP4996_11795.
* GA2 => Lactosylceramide. GA2 + H2O <=> Lactosylceramide + N-Acetyl-D-galactosamine (R03492, EC 3.2.1.52). Catalysed by hexosaminidase: CFBP4996_11795.
